Nicotinate and nicotinamide metabolism in Methanocella conradii HZ254
Subsystem of KBase model GCF_000251105.1, a genome-scale metabolic model of Methanocella conradii HZ254. It holds 9 reactions and 7 genes.
The model file names no subsystems; reactions are grouped by the subsystem or pathway that their identifiers have in BiGG, VMH, KEGG or MetaCyc, so a group may be only a fragment of its pathway.

- NAD + L-Aspartate → NADH + 2 H+ + Iminoaspartate in the cytosol. L-aspartate:NAD+ oxidoreductase (deaminating) (EC 1.4.1.21), encoded by MTC_RS05340.
- Glycerone-phosphate + Iminoaspartate → 2 H2O + Phosphate + Quinolinate in the cytosol. glycerone phosphate:iminosuccinate alkyltransferase (cyclizing) (EC 2.5.1.72), encoded by nadA.
- H+ + PRPP + Quinolinate → CO2 + PPi + Nicotinate ribonucleotide in the cytosol. Nicotinate-nucleotide:pyrophosphate phosphoribosyltransferase (carboxylating) (EC 2.4.2.19), encoded by nadC.
- ATP + Nicotinate ribonucleotide → PPi + Deamido-NAD in the cytosol. ATP:nicotinamide-nucleotide adenylyltransferase (EC 2.7.7.1, 2.7.7.18), no gene assigned.
- ATP + NH3 + Deamido-NAD → NAD + PPi + AMP + 2 H+ in the cytosol. deamido-NAD+:ammonia ligase (AMP-forming) (EC 6.3.1.5, 6.3.5.1), encoded by MTC_RS00880 and nadE.
- ATP + Nicotinamide ribonucleotide ⇌ NAD + PPi in the cytosol. ATP:nicotinamide-nucleotide adenylyltransferase (EC 2.7.7.1, 2.7.7.18), encoded by MTC_RS06290.
- NADP + L-Aspartate → NADPH + 2 H+ + Iminoaspartate in the cytosol. L-aspartate:NADP+ oxidoreductase (deaminating) (EC 1.4.1.21), encoded by MTC_RS05340.
- ATP + NAD ⇌ NADP + ADP + H+ in the cytosol. ATP:NAD+ 2'-phosphotransferase (EC 2.7.1.23), encoded by MTC_RS07930.
- PRPP + Niacin → PPi + Nicotinate ribonucleotide in the cytosol. Nicotinate D-ribonucleotide:diphosphate phosphoribosyltransferase (EC 2.4.2.11), no gene assigned.

Genes: nadA, MTC_RS05340, nadC, MTC_RS06290, MTC_RS07930, MTC_RS00880, nadE